Pathway: Homologous recombination - Methylotenera mobilis
KEGG pathway mmb03440
Organism: Methylotenera mobilis (Prokaryotes > Bacteria > Betaproteobacteria > Methylotenera)
Derived from the reference map by orthology, which does not show that the pathway is active here.
Class: Genetic Information Processing > Replication and repair

Homologous recombination (HR) is essential for the accurate repair of DNA double-strand breaks (DSBs), potentially lethal lesions. HR takes place in the late S-G2 phase of the cell cycle and involves the generation of a single-stranded region of DNA, followed by strand invasion, formation of a Holliday junction, DNA synthesis using the intact strand as a template, branch migration and resolution. It is investigated that RecA/Rad51 family proteins play a central role. The breast cancer susceptibility protein Brca2 and the RecQ helicase BLM (Bloom syndrome mutated) are tumor suppressors that maintain genome integrity, at least in part, through HR.

Genes:
* Mmol_1611: single-stranded-DNA-specific exonuclease RecJ [K07462; EC 3.1.-.-]
* Mmol_2131: single-strand binding protein [K03111]
* Mmol_1631: DNA repair protein RecO [K03584]
* Mmol_0904: recombination protein RecR [K06187]
* Mmol_1903: recA protein [K03553]
* Mmol_0409: DNA polymerase I [K02335; EC 2.7.7.7]
* Mmol_2086: Holliday junction DNA helicase RuvA [K03550]
* Mmol_2084: Holliday junction DNA helicase RuvB [K03551; EC 5.6.2.4]
* Mmol_2087: crossover junction endodeoxyribonuclease RuvC [K01159; EC 3.1.21.10]
* Mmol_0187: ATP-dependent DNA helicase RecG [K03655; EC 5.6.2.4]
* Mmol_1289: DNA polymerase III, alpha subunit [K02337; EC 2.7.7.7]
* Mmol_0002: DNA polymerase III, beta subunit [K02338; EC 2.7.7.7]
* Mmol_0906: DNA polymerase III, subunits gamma and tau [K02343; EC 2.7.7.7]
* Mmol_0580: DNA polymerase III, delta subunit [K02340; EC 2.7.7.7]
* Mmol_1137: DNA polymerase III, delta prime subunit [K02341; EC 2.7.7.7]
* Mmol_1365: DNA polymerase III, epsilon subunit [K02342; EC 2.7.7.7]
* Mmol_2204: DNA polymerase III chi subunit HolC [K02339; EC 2.7.7.7]
* Mmol_2320: primosomal protein N' [K04066; EC 5.6.2.4]
* Mmol_1184: single-strand binding protein/primosomal replication protein N [K02686]
